A KEGG organism pathway
Organism: Typha angustifolia (narrow-leaf cattail) (Eukaryotes > Plants > Monocots > Cattail family)
Derived from the reference map by orthology, which does not show that the pathway is active here.
Only part of this genome's gene assignments is listed here.

Reactions
* Leukotriene A4 => Leukotriene B4. Leukotriene A4 + H2O <=> Leukotriene B4 (R03057, EC 3.3.2.6). Catalysed by leukotriene-A4 hydrolase: 140775758.

This pathway is Arachidonic acid metabolism - Typha angustifolia (narrow-leaf cattail).
KEGG pathway tang00590
Class: Metabolism > Lipid metabolism
